Gut microbiome atlas model msp_1175: Histidine metabolism
Organism: unclassified Clostridiales 2 (metagenomic species pangenome msp_1175)
3 reactions.
The model file names no subsystems; reactions are grouped by the subsystem or pathway that their identifiers have in BiGG, VMH, KEGG or MetaCyc, so a group may be only a fragment of its pathway.

1. L-Histidinol-phosphate phosphohydrolase, EC 3.1.3.15
   H2O + L-histidinol-phosphate → Phosphate + H+ + L-Histidinol  (cytosol)

2. 5-Amino-2-oxopentanoate:2-oxoglutarate aminotransferase, EC 2.6.1.9
   2-Oxoglutarate + L-histidinol-phosphate ⇌ L-Glutamate + imidazole acetol-phosphate  (cytosol)

3. Imidazole-glycerol-3-phosphate synthase, EC 2.4.2.-, 4.1.3.-, 4.3.2.10
   L-Glutamine + phosphoribulosylformimino-AICAR-phosphate → L-Glutamate + H+ + D-erythro-imidazol-glycerol-phosphate + AICAR  (cytosol)